Dimethylallyl diphosphate biosynthesis in Alicyclobacillus vulcanalis

Class: Isoprenoid biosynthesis. Proteins placed by automatic annotation (unreviewed entries).

Sub-pathway: dimethylallyl diphosphate from (2E)-4-hydroxy-3-methylbutenyl diphosphate
Step 1 of 1: 4-hydroxy-3-methylbut-2-enyl diphosphate reductase (EC 1.17.7.4). Genes: ispH (SAMN05421799_10479, A0A1N7LYF6)
  dimethylallyl diphosphate + 2 oxidized [2Fe-2S]-[ferredoxin] + H2O = (2E)-4-hydroxy-3-methylbut-2-enyl diphosphate + 2 reduced [2Fe-2S]-[ferredoxin] + 2 H(+) [RHEA:24825]
  isopentenyl diphosphate + 2 oxidized [2Fe-2S]-[ferredoxin] + H2O = (2E)-4-hydroxy-3-methylbut-2-enyl diphosphate + 2 reduced [2Fe-2S]-[ferredoxin] + 2 H(+) [RHEA:24488]
